# RNA processing > mRNA silencing > miRNA pathway > DCL1-HYL1 miRNA biogenesis complex > component SERRATE

Organism: Arabidopsis thaliana
Source: MapMan bin assignment (PLAZA 5.0)

Genes assigned to this bin (1):
- SE (C2H2 zinc-finger protein SERRATE (SE))

Identifier: 16.9.2.1.3
Parent bin: RNA processing > mRNA silencing > miRNA pathway > DCL1-HYL1 miRNA biogenesis complex
